# RNA processing > RNA surveillance > exosome complex > EXO9 core complex > component RRP46

Organism: Punica granatum
Source: MapMan bin assignment (PLAZA 5.0)

Genes assigned to this bin (1):
- PGR044G2490

Identifier: 16.4.1.1.6
Parent bin: RNA processing > RNA surveillance > exosome complex > EXO9 core complex
